Tyrosine metabolism - Pseudochrobactrum sp. XF203
KEGG pathway psxf00350
Organism: Pseudochrobactrum sp. XF203 (Prokaryotes > Bacteria > Alphaproteobacteria > Pseudochrobactrum)
The steps and any description are KEGG's general ones. This genome's genes are matched to them by orthology.
Class: Metabolism > Amino acid metabolism

Reactions:
  L-Tyrosine <=> 3-(4-Hydroxyphenyl)pyruvate. L-Tyrosine + 2-Oxoglutarate <=> 3-(4-Hydroxyphenyl)pyruvate + L-Glutamate (R00734, EC 2.6.1.1, 2.6.1.9). Catalysed by aspartate aminotransferase: LDL70_10400, LDL70_16645; histidinol-phosphate aminotransferase: hisC (LDL70_14625).
  3-Fumarylpyruvate => Pyruvate + Fumarate. 3-Fumarylpyruvate + H2O <=> Fumarate + Pyruvate (R01085, EC 3.7.1.20). Catalysed by fumarylpyruvate hydrolase: LDL70_00285.
  2,4-Dihydroxyhept-2-enedioate => Succinate semialdehyde. Succinate semialdehyde + Pyruvate <=> 2,4-Dihydroxyhept-2-enedioate (R01647, EC 4.1.2.52). Catalysed by 4-hydroxy-2-oxoheptanedioate aldolase: LDL70_08920.
  Succinate semialdehyde => Succinate. Succinate semialdehyde + NAD+ + H2O <=> Succinate + NADH + H+ (R00713, EC 1.2.1.16). Catalysed by succinate-semialdehyde dehydrogenase / glutarate-semialdehyde dehydrogenase: LDL70_08270, LDL70_08865.
  Succinate semialdehyde => Succinate. Succinate semialdehyde + NADP+ + H2O <=> Succinate + NADPH + H+ (R00714, EC 1.2.1.16, 1.2.1.79). Catalysed by succinate-semialdehyde dehydrogenase / glutarate-semialdehyde dehydrogenase: LDL70_08270, LDL70_08865.
  3,4-Dihydroxyphenylethyleneglycol <=> 3,4-Dihydroxymandelaldehyde. 3,4-Dihydroxyphenylethyleneglycol + NAD+ <=> 3,4-Dihydroxymandelaldehyde + NADH + H+ (R04880, EC 1.1.1.1). Catalysed by alcohol dehydrogenase: LDL70_08145; S-(hydroxymethyl)glutathione dehydrogenase / alcohol dehydrogenase: LDL70_00575; alcohol dehydrogenase, propanol-preferring: LDL70_00920.
